Organism: Lactobacillus porci. Proteins placed by automatic annotation (unreviewed entries).

Sub-pathway: D-ribose 5-phosphate from beta-D-ribopyranose
Step 2 of 2: ribokinase (EC 2.7.1.15). Genes: rbsK (FYJ62_07920, A0A6A8MFG8)
  D-ribose + ATP = D-ribose 5-phosphate + ADP + H(+) [RHEA:13697]

Pathway: D-ribose degradation (carbohydrate metabolism) in Lactobacillus porci.
